Pathway: Porphyrin metabolism - Rhodoferax mekongensis
KEGG pathway rmk00860
Organism: Rhodoferax mekongensis (Prokaryotes > Bacteria > Betaproteobacteria > Rhodoferax)
Genes are placed on KEGG's reference pathway by orthology. The organism may not use every step.
Class: Metabolism > Metabolism of cofactors and vitamins

Heme biosynthesis, plants and bacteria, glutamate => heme (module M00121, complete in this genome)
1) L-Glutamate => L-Glutamyl-tRNA(Glu). tRNA(Glu) + L-Glutamate + ATP <=> L-Glutamyl-tRNA(Glu) + Diphosphate + AMP (R05578, EC 6.1.1.17). Catalysed by glutamyl-tRNA synthetase: gltX (RAN89_16650).
2) L-Glutamyl-tRNA(Glu) => (S)-4-Amino-5-oxopentanoate. L-Glutamyl-tRNA(Glu) + NADPH + H+ <=> (S)-4-Amino-5-oxopentanoate + tRNA(Glu) + NADP+ (R04109, EC 1.2.1.70). Catalysed by glutamyl-tRNA reductase: hemA (RAN89_07620).
3) (S)-4-Amino-5-oxopentanoate => 5-Aminolevulinate. 5-Aminolevulinate <=> (S)-4-Amino-5-oxopentanoate (R02272, EC 5.4.3.8). Catalysed by glutamate-1-semialdehyde 2,1-aminomutase: hemL (RAN89_05875), RAN89_06485, RAN89_06795.
4) 5-Aminolevulinate => Porphobilinogen. 2 5-Aminolevulinate <=> Porphobilinogen + 2 H2O (R00036, EC 4.2.1.24). Catalysed by porphobilinogen synthase: hemB (RAN89_01635).
5) Porphobilinogen => Hydroxymethylbilane. 4 Porphobilinogen + H2O <=> Hydroxymethylbilane + 4 Ammonia (R00084, EC 2.5.1.61). Catalysed by hydroxymethylbilane synthase: hemC (RAN89_08760).
6) Hydroxymethylbilane => Uroporphyrinogen III. Hydroxymethylbilane <=> Uroporphyrinogen III + H2O (R03165, EC 4.2.1.75). Catalysed by uroporphyrinogen-III synthase: RAN89_08765.
7) Uroporphyrinogen III => Coproporphyrinogen III. Uroporphyrinogen III <=> Coproporphyrinogen III + 4 CO2 (R03197, EC 4.1.1.37). Catalysed by uroporphyrinogen decarboxylase: hemE (RAN89_00535).
8) Coproporphyrinogen III => Protoporphyrinogen IX. Coproporphyrinogen III + Oxygen <=> Protoporphyrinogen IX + 2 CO2 + 2 H2O (R03220, EC 1.3.3.3). Catalysed by coproporphyrinogen III oxidase: hemF (RAN89_12510). Alternatively: Coproporphyrinogen III + 2 S-Adenosyl-L-methionine <=> Protoporphyrinogen IX + 2 CO2 + 2 L-Methionine + 2 5'-Deoxyadenosine (R06895, EC 1.3.98.3). Catalysed by oxygen-independent coproporphyrinogen III oxidase: hemN (RAN89_10470).
9) Protoporphyrinogen IX => Protoporphyrin. Protoporphyrinogen IX + 3 Acceptor <=> Protoporphyrin + 3 Reduced acceptor (R12605, EC 1.3.99.-). Catalysed by protoporphyrinogen IX oxidase: RAN89_01630.
10) Protoporphyrin => Heme. Protoporphyrin + Fe2+ <=> Heme + 2 H+ (R00310, EC 4.98.1.1). Catalysed by protoporphyrin/coproporphyrin ferrochelatase: hemH (RAN89_14315).

Cobalamin biosynthesis, cobyrinate a,c-diamide => cobalamin (module M00122, complete in this genome)
1) Cob(II)yrinate a,c diamide => Adenosyl cobyrinate a,c diamide. 2 ATP + 2 Cob(II)yrinate a,c diamide + [Reduced NADPH---hemoprotein reductase] <=> 2 Triphosphate + 2 Adenosyl cobyrinate a,c diamide + [Oxidized NADPH---hemoprotein reductase] (R12184, EC 2.5.1.17). Catalysed by cob(I)alamin adenosyltransferase: RAN89_02715; cob(I)alamin adenosyltransferase: cobO (RAN89_12865).
2) Adenosyl cobyrinate a,c diamide => Adenosyl cobyrinate hexaamide. Adenosyl cobyrinate a,c diamide + 4 L-Glutamine + 4 ATP + 4 H2O <=> Adenosyl cobyrinate hexaamide + 4 L-Glutamate + 4 Orthophosphate + 4 ADP (R05225, EC 6.3.5.10). Catalysed by adenosylcobyric acid synthase: RAN89_12750.
3) Adenosyl cobyrinate hexaamide => Adenosyl cobinamide. ATP + Adenosyl cobyrinate hexaamide + (R)-1-Aminopropan-2-ol <=> ADP + Orthophosphate + Adenosyl cobinamide (R07302, EC 6.3.1.10). Catalysed by adenosylcobinamide-phosphate synthase: RAN89_09160, cbiB (RAN89_12760).
4) Adenosyl cobinamide => Adenosyl cobinamide phosphate. Adenosyl cobinamide + ATP <=> Adenosyl cobinamide phosphate + ADP (R05221, EC 2.7.1.156). Catalysed by adenosylcobinamide kinase / adenosylcobinamide-phosphate guanylyltransferase: RAN89_12875. Alternatively: Adenosyl cobinamide + GTP <=> Adenosyl cobinamide phosphate + GDP (R06558, EC 2.7.1.156). Catalysed by adenosylcobinamide kinase / adenosylcobinamide-phosphate guanylyltransferase: RAN89_12875.
Alternative to steps 3-4: Adenosyl cobyrinate hexaamide => Adenosyl cobinamide phosphate. Adenosyl cobyrinate hexaamide + D-1-Aminopropan-2-ol O-phosphate + ATP <=> Adenosyl cobinamide phosphate + ADP + Orthophosphate (R06529, EC 6.3.1.10). Catalysed by adenosylcobinamide-phosphate synthase: RAN89_09160, cbiB.
5) Adenosyl cobinamide phosphate => Adenosine-GDP-cobinamide. Adenosyl cobinamide phosphate + GTP <=> Adenosine-GDP-cobinamide + Diphosphate (R05222, EC 2.7.7.62). Catalysed by adenosylcobinamide kinase / adenosylcobinamide-phosphate guanylyltransferase: RAN89_12875.
6) New starting compound: Dimethylbenzimidazole => N1-(5-Phospho-alpha-D-ribosyl)-5,6-dimethylbenzimidazole. Nicotinate D-ribonucleotide + Dimethylbenzimidazole <=> Nicotinate + N1-(5-Phospho-alpha-D-ribosyl)-5,6-dimethylbenzimidazole + H+ (R04148, EC 2.4.2.21). Catalysed by nicotinate-nucleotide--dimethylbenzimidazole phosphoribosyltransferase: cobT (RAN89_12745).
7) N1-(5-Phospho-alpha-D-ribosyl)-5,6-dimethylbenzimidazole => alpha-Ribazole. N1-(5-Phospho-alpha-D-ribosyl)-5,6-dimethylbenzimidazole + H2O <=> alpha-Ribazole + Orthophosphate (R04594, EC 3.1.3.73). Catalysed by alpha-ribazole phosphatase: RAN89_12735.
8) Adenosine-GDP-cobinamide + alpha-Ribazole => Cobamide coenzyme. Cobamide coenzyme + GMP <=> Adenosine-GDP-cobinamide + alpha-Ribazole (R05223, EC 2.7.8.26). Catalysed by adenosylcobinamide-GDP ribazoletransferase: RAN89_12740.

Cobalamin biosynthesis, aerobic, uroporphyrinogen III => precorrin 2 => cobyrinate a,c-diamide (module M00925, partly present)
1) Uroporphyrinogen III => Precorrin 2. 2 S-Adenosyl-L-methionine + Uroporphyrinogen III <=> 2 S-Adenosyl-L-homocysteine + Precorrin 2 (R03194, EC 2.1.1.107). Catalysed by uroporphyrin-III C-methyltransferase: cobA (RAN89_15805); uroporphyrin-III C-methyltransferase: RAN89_08770.
2) Precorrin 2 => Precorrin 3A. S-Adenosyl-L-methionine + Precorrin 2 <=> S-Adenosyl-L-homocysteine + Precorrin 3A + H+ (R03948, EC 2.1.1.130). Catalysed by precorrin-2/cobalt-factor-2 C20-methyltransferase: RAN89_12775.
3) Precorrin 3A => Precorrin 3B. Precorrin 3A + Oxygen + NADH + H+ <=> Precorrin 3B + NAD+ + H2O (R05217, EC 1.14.13.83). Catalysed by precorrin-3B synthase: cobG (RAN89_12765).
4) Precorrin 3B => Precorrin 4. S-Adenosyl-L-methionine + Precorrin 3B <=> S-Adenosyl-L-homocysteine + Precorrin 4 (R05180, EC 2.1.1.131). Catalysed by precorrin-3B C17-methyltransferase / cobalt-factor III methyltransferase: cobJ (RAN89_12780).
5) Precorrin 4 => Precorrin 5. S-Adenosyl-L-methionine + Precorrin 4 <=> S-Adenosyl-L-homocysteine + Precorrin 5 (R05181, EC 2.1.1.133). Catalysed by precorrin-4/cobalt-precorrin-4 C11-methyltransferase: cobM (RAN89_12800).
6) Precorrin 5 => Precorrin 6X. Precorrin 6X + Acetate + S-Adenosyl-L-homocysteine <=> Precorrin 5 + S-Adenosyl-L-methionine + H2O (R05219, EC 2.1.1.152). Catalysed by precorrin-6A synthase: cobF (RAN89_12805).
7) Precorrin 6X => Precorrin 6Y. Precorrin 6Y + NADP+ <=> Precorrin 6X + NADPH + H+ (R05150, EC 1.3.1.54). Catalysed by precorrin-6A/cobalt-precorrin-6A reductase: RAN89_12785.
8) Precorrin 6Y => Precorrin 8X. 2 S-Adenosyl-L-methionine + Precorrin 6Y <=> 2 S-Adenosyl-L-homocysteine + Precorrin 8X + CO2 (R05149, EC 2.1.1.132). Catalysed by precorrin-6B C5,15-methyltransferase / cobalt-precorrin-6B C5,C15-methyltransferase: cbiE (RAN89_12790).
9) Precorrin 8X <=> Hydrogenobyrinate (R05177, EC 5.4.99.61). Catalysed by precorrin-8X/cobalt-precorrin-8 methylmutase: RAN89_12770.
10) Hydrogenobyrinate => Hydrogenobyrinate a,c diamide. Hydrogenobyrinate + 2 L-Glutamine + 2 ATP + 2 H2O <=> Hydrogenobyrinate a,c diamide + 2 Orthophosphate + 2 L-Glutamate + 2 ADP (R05224, EC 6.3.5.9). Catalysed by cobyrinic acid a,c-diamide synthase: RAN89_12885.
11) Hydrogenobyrinate a,c diamide => Cob(II)yrinate a,c diamide. Hydrogenobyrinate a,c diamide + Cobalt ion + ATP + H2O <=> Cob(II)yrinate a,c diamide + Orthophosphate + ADP + H+ (R05227, EC 6.6.1.2). Catalysed by cobaltochelatase CobN: cobN (RAN89_12840).

Cobalamin biosynthesis, anaerobic, uroporphyrinogen III => sirohydrochlorin => cobyrinate a,c-diamide (module M00924, partly present)
1) Uroporphyrinogen III => Precorrin 2. Reaction R03194 (cobA, RAN89_08770), as in step 1 of module M00925.
2) Precorrin 2 => Sirohydrochlorin. Reaction R03947. No gene is listed for this step.
3) Sirohydrochlorin => Cobalt-sirohydrochlorin. Sirohydrochlorin + Cobalt ion <=> Cobalt-sirohydrochlorin + 2 H+ (R05807, EC 4.99.1.3). Catalysed by sirohydrochlorin cobaltochelatase: RAN89_11835.
4) Cobalt-sirohydrochlorin => Cobalt-factor III. Cobalt-sirohydrochlorin + S-Adenosyl-L-methionine <=> Cobalt-factor III + S-Adenosyl-L-homocysteine (R05808, EC 2.1.1.151). Catalysed by precorrin-2/cobalt-factor-2 C20-methyltransferase: RAN89_12775.
5) Cobalt-factor III => Cobalt-precorrin 4. S-Adenosyl-L-methionine + Cobalt-factor III + Reduced acceptor <=> S-Adenosyl-L-homocysteine + Cobalt-precorrin 4 + Acceptor (R11580, EC 2.1.1.272). Catalysed by precorrin-3B C17-methyltransferase / cobalt-factor III methyltransferase: cobJ.
6) Cobalt-precorrin 4 => Cobalt-precorrin 5A. Cobalt-precorrin 4 + S-Adenosyl-L-methionine <=> Cobalt-precorrin 5A + S-Adenosyl-L-homocysteine (R05810, EC 2.1.1.271). Catalysed by precorrin-4/cobalt-precorrin-4 C11-methyltransferase: cobM.
7) Cobalt-precorrin 5A => Cobalt-precorrin 5B. Cobalt-precorrin 5A + H2O <=> Cobalt-precorrin 5B + Acetaldehyde (R07772, EC 3.7.1.12). Catalysed by cobalt-precorrin 5A hydrolase: RAN89_12795.
8) Cobalt-precorrin 5B => Cobalt-precorrin 6. Reaction R07773. No gene is listed for this step.
9) Cobalt-precorrin 6 => Cobalt-dihydro-precorrin 6. Cobalt-precorrin 6 + NADH + H+ <=> Cobalt-dihydro-precorrin 6 + NAD+ (R05812, EC 1.3.1.106). Catalysed by precorrin-6A/cobalt-precorrin-6A reductase: RAN89_12785.
10) Cobalt-dihydro-precorrin 6 => Cobalt-precorrin 7. Cobalt-dihydro-precorrin 6 + S-Adenosyl-L-methionine <=> Cobalt-precorrin 7 + S-Adenosyl-L-homocysteine + CO2 (R07774, EC 2.1.1.196). Catalysed by precorrin-6B C5,15-methyltransferase / cobalt-precorrin-6B C5,C15-methyltransferase: cbiE.
11) Cobalt-precorrin 7 => Cobalt-precorrin 8. Cobalt-precorrin 7 + S-Adenosyl-L-methionine <=> Cobalt-precorrin 8 + S-Adenosyl-L-homocysteine (R07775, EC 2.1.1.289). Catalysed by precorrin-6B C5,15-methyltransferase / cobalt-precorrin-6B C5,C15-methyltransferase: cbiE.
12) Cobalt-precorrin 8 <=> Cobyrinate (R05814, EC 5.4.99.60). Catalysed by precorrin-8X/cobalt-precorrin-8 methylmutase: RAN89_12770.
13) Cobyrinate => Cob(II)yrinate a,c diamide. Cobyrinate + 2 L-Glutamine + 2 ATP + 2 H2O <=> Cob(II)yrinate a,c diamide + 2 L-Glutamate + 2 ADP + 2 Orthophosphate (R05815, EC 6.3.5.11). Catalysed by cobyrinic acid a,c-diamide synthase: RAN89_12885.

Further reactions
Coproporphyrin III => Fe-coproporphyrin III. Fe-coproporphyrin III + 2 H+ <=> Coproporphyrin III + Fe2+ (R11329, EC 4.99.1.9). Catalysed by protoporphyrin/coproporphyrin ferrochelatase: hemH.
Cob(I)yrinate a,c diamide => Adenosyl cobyrinate a,c diamide. Cob(I)yrinate a,c diamide + ATP <=> Adenosyl cobyrinate a,c diamide + Triphosphate (R05220, EC 2.5.1.17). Catalysed by cob(I)alamin adenosyltransferase: RAN89_02715; cob(I)alamin adenosyltransferase: cobO.
Uroporphyrinogen I => Coproporphyrinogen I. Uroporphyrinogen I <=> Coproporphyrinogen I + 4 CO2 (R04972, EC 4.1.1.37). Catalysed by uroporphyrinogen decarboxylase: hemE.
Protoporphyrin => Magnesium protoporphyrin. ATP + Protoporphyrin + Magnesium cation + H2O <=> ADP + Orthophosphate + Magnesium protoporphyrin + 2 H+ (R03877, EC 6.6.1.1). Catalysed by magnesium chelatase subunit I: RAN89_12835.
Fe2+ => Fe3+. Oxygen + 4 Fe2+ + 4 H+ <=> 4 Fe3+ + 2 H2O (R00078, EC 1.16.3.1). Catalysed by bacterioferritin: bfr (RAN89_13350).
Heme => Heme O. Heme + H2O + trans,trans-Farnesyl diphosphate <=> Heme O + Diphosphate (R07411, EC 2.5.1.141). Catalysed by heme o synthase: cyoE (RAN89_06590).
Heme O => Heme A. Heme O + H2O + 2 Acceptor <=> Heme A + 2 Reduced acceptor (R07412, EC 1.17.99.9). Catalysed by heme a synthase: RAN89_06585.
Heme => Biliverdin-IX-delta + Fe2+. Heme + 3 Reduced acceptor + 3 Oxygen <=> Biliverdin-IX-delta + CO + Fe2+ + 3 Acceptor + 3 H2O (R11816, EC 1.14.99.58). Catalysed by heme oxygenase (biliverdin-IX-beta and delta-forming): RAN89_02935.
Heme => Biliverdin-IX-beta + Fe2+. Heme + 3 Reduced acceptor + 3 Oxygen <=> Biliverdin-IX-beta + CO + Fe2+ + 3 Acceptor + 3 H2O (R11817, EC 1.14.99.58). Catalysed by heme oxygenase (biliverdin-IX-beta and delta-forming): RAN89_02935.
Cob(I)alamin => Cobamide coenzyme. ATP + Cob(I)alamin <=> Triphosphate + Cobamide coenzyme (R01492, EC 2.5.1.17). Catalysed by cob(I)alamin adenosyltransferase: RAN89_02715; cob(I)alamin adenosyltransferase: cobO.
Cobinamide => Adenosyl cobinamide. ATP + Cobinamide <=> Triphosphate + Adenosyl cobinamide (R07268, EC 2.5.1.17). Catalysed by cob(I)alamin adenosyltransferase: RAN89_02715; cob(I)alamin adenosyltransferase: cobO.

Modules complete in this genome
Heme biosynthesis, plants and bacteria, glutamate => heme (M00121)
Cobalamin biosynthesis, cobyrinate a,c-diamide => cobalamin (M00122)
